UMP biosynthesis via salvage pathway in Cryptobacterium curtum DSM 15641

Class: Pyrimidine metabolism. Proteins placed by automatic annotation (unreviewed entries).

Sub-pathway: UMP from uracil
Step 1 of 1: uracil phosphoribosyltransferase (EC 2.4.2.9). Genes: upp (Ccur_12130, C7MKV1)
  UMP + diphosphate = 5-phospho-alpha-D-ribose 1-diphosphate + uracil [RHEA:13017]
